Organism: Manihot esculenta
Source: CassavaCyc table of unknown date (computationally predicted pathway/genome database)

Reactions in order:
1. L-glutamine + 2-oxoglutarate + NADH + H+ => 2 L-glutamate + NAD+ (EC 1.4.1.14)
   enzyme: glutamate synthase, encoded by Manes.06G159400, Manes.14G017100

Genes (2): Manes.06G159400, Manes.14G017100

Pathway name: L-glutamate biosynthesis IV

Identifier: GLUGLNSYN-PWY
Synonyms: L-glutamate biosynthesis from L-glutamine
Pathway class: L-glutamate Biosynthesis
Part of: ammonia assimilation cycle I
Linked pathways: L-glutamine -> L-glutamine biosynthesis I
Evidence in the reference record: author statement, computational

Summary (from the reference record of this pathway):
Glutamate synthase (glutamine-oxoglutarate aminotransferase, GOGAT) is an important enzyme involved in ammonia (nitrogen) assimilation. Arabidopsis, like many other plants, has both NADH-dependent and Ferredoxin-dependent GOGAT (Fd-GOGAT). The ferredoxin-dependent GOGAT is the predominant form found in Arabidopsis (glutamate biosynthesis V).
